Protein translocation > endoplasmic reticulum > GET post-translational insertion system > receptor component *(GET1)
Solanum tuberosum, MapMan bin assignment (Mercator4 v7, UniTato)

Identifier: 23.3.4.3
Parent bin: Protein translocation > endoplasmic reticulum > GET post-translational insertion system

Genes assigned to this bin (2):
- Soltu.DM.02G005240
- Soltu.DM.02G022640
